Pathway: Amino sugar and nucleotide sugar metabolism - Francisella adeliensis
KEGG pathway fad00520
Organism: Francisella adeliensis (Prokaryotes > Bacteria > other Gammaproteobacteria > Francisella)
Derived from the reference map by orthology, which does not show that the pathway is active here.
Class: Metabolism > Glycan biosynthesis and metabolism

UDP-MurNAc biosynthesis, Fru-6P => UDP-MurNAc (module M00995, complete in this genome):
Step 1: D-Fructose 6-phosphate => D-Glucosamine 6-phosphate. L-Glutamine + D-Fructose 6-phosphate <=> L-Glutamate + D-Glucosamine 6-phosphate (R00768, EC 2.6.1.16). Catalysed by glutamine---fructose-6-phosphate transaminase (isomerizing): glmS (CDH04_02385), CDH04_03285.
Step 2: D-Glucosamine 6-phosphate <=> alpha-D-Glucosamine 1-phosphate. alpha-D-Glucosamine 1-phosphate <=> D-Glucosamine 6-phosphate (R02060, EC 5.4.2.10). Catalysed by phosphoglucosamine mutase: CDH04_08980.
Step 3: alpha-D-Glucosamine 1-phosphate => N-Acetyl-alpha-D-glucosamine 1-phosphate. Acetyl-CoA + alpha-D-Glucosamine 1-phosphate <=> CoA + N-Acetyl-alpha-D-glucosamine 1-phosphate (R05332, EC 2.3.1.157). Catalysed by bifunctional UDP-N-acetylglucosamine pyrophosphorylase / glucosamine-1-phosphate N-acetyltransferase: glmU (CDH04_02390).
Step 4: N-Acetyl-alpha-D-glucosamine 1-phosphate => UDP-N-acetyl-alpha-D-glucosamine. UTP + N-Acetyl-alpha-D-glucosamine 1-phosphate <=> Diphosphate + UDP-N-acetyl-alpha-D-glucosamine (R00416, EC 2.7.7.23). Catalysed by bifunctional UDP-N-acetylglucosamine pyrophosphorylase / glucosamine-1-phosphate N-acetyltransferase: glmU.
Step 5: UDP-N-acetyl-alpha-D-glucosamine => UDP-N-acetyl-3-(1-carboxyvinyl)-D-glucosamine. Phosphoenolpyruvate + UDP-N-acetyl-alpha-D-glucosamine <=> UDP-N-acetyl-3-(1-carboxyvinyl)-D-glucosamine + Orthophosphate (R00660, EC 2.5.1.7). Catalysed by UDP-N-acetylglucosamine 1-carboxyvinyltransferase: CDH04_01735.
Step 6: UDP-N-acetyl-3-(1-carboxyvinyl)-D-glucosamine => UDP-N-acetylmuramate. UDP-N-acetylmuramate + NAD+ <=> UDP-N-acetyl-3-(1-carboxyvinyl)-D-glucosamine + NADH + H+ (R03191, EC 1.3.1.98). Catalysed by UDP-N-acetylmuramate dehydrogenase: murB (CDH04_01740). Alternatively: UDP-N-acetylmuramate + NADP+ <=> UDP-N-acetyl-3-(1-carboxyvinyl)-D-glucosamine + NADPH + H+ (R03192, EC 1.3.1.98). Catalysed by UDP-N-acetylmuramate dehydrogenase: murB.

UDP-Glc biosynthesis, Glc => UDP-Glc (module M00549, complete in this genome):
Step 1: alpha-D-Glucose => alpha-D-Glucose 6-phosphate. ATP + alpha-D-Glucose <=> ADP + alpha-D-Glucose 6-phosphate (R01786, EC 2.7.1.2). Catalysed by glucokinase: glk (CDH04_01805); glucokinase: CDH04_06150.
Step 2: alpha-D-Glucose 6-phosphate <=> D-Glucose 1-phosphate. D-Glucose 1-phosphate <=> alpha-D-Glucose 6-phosphate (R00959, EC 5.4.2.2). Catalysed by phosphoglucomutase: CDH04_05010.
Step 3: D-Glucose 1-phosphate <=> UDP-glucose. UTP + D-Glucose 1-phosphate <=> Diphosphate + UDP-glucose (R00289, EC 2.7.7.9). Catalysed by UTP--glucose-1-phosphate uridylyltransferase: galU (CDH04_03190).

GDP-Man biosynthesis, Fru-6P => GDP-Man (module M01000, complete in this genome):
Step 1: D-Fructose 6-phosphate <=> D-Mannose 6-phosphate. D-Mannose 6-phosphate <=> D-Fructose 6-phosphate (R00772, EC 5.3.1.8). Catalysed by mannose-6-phosphate isomerase: CDH04_03560.
Step 2: D-Mannose 6-phosphate <=> D-Mannose 1-phosphate (R01818, EC 5.4.2.8). Catalysed by phosphomannomutase: CDH04_02805.
Step 3: D-Mannose 1-phosphate <=> GDP-mannose. GTP + D-Mannose 1-phosphate <=> Diphosphate + GDP-mannose (R00885, EC 2.7.7.13). Catalysed by mannose-1-phosphate guanylyltransferase: CDH04_02680.

UDP-Gal biosynthesis, Gal => UDP-Gal (module M00554, complete in this genome):
Step 1: alpha-D-Galactose => alpha-D-Galactose 1-phosphate. ATP + alpha-D-Galactose <=> ADP + alpha-D-Galactose 1-phosphate (R01092, EC 2.7.1.6). Catalysed by galactokinase: CDH04_04655.
Step 2: alpha-D-Galactose 1-phosphate <=> UDP-alpha-D-galactose. UDP-glucose + alpha-D-Galactose 1-phosphate <=> D-Glucose 1-phosphate + UDP-alpha-D-galactose (R00955, EC 2.7.7.12). Catalysed by UDPglucose--hexose-1-phosphate uridylyltransferase: CDH04_04660.

Further reactions:
  1,6-Anhydro-N-acetyl-beta-muramate => N-Acetylmuramic acid 6-phosphate. ATP + 1,6-Anhydro-N-acetyl-beta-muramate + H2O <=> ADP + N-Acetylmuramic acid 6-phosphate (R12755, EC 2.7.1.170). Catalysed by anhydro-N-acetylmuramic acid kinase: CDH04_07785.
  UDP-glucose <=> UDP-alpha-D-galactose (R00291, EC 5.1.3.2). Catalysed by UDP-glucose 4-epimerase: galE (CDH04_04375), CDH04_04420.
  Chitin => N-Acetyl-D-glucosamine. Chitin + H2O <=> N-Acetyl-D-glucosamine + Chitin (R01206, EC 3.2.1.14). Catalysed by chitinase: CDH04_00850, CDH04_02605, CDH04_06110, CDH04_07775, CDH04_08165.
  N-Acetyl-D-glucosamine 6-phosphate => D-Glucosamine 6-phosphate. N-Acetyl-D-glucosamine 6-phosphate + H2O <=> D-Glucosamine 6-phosphate + Acetate (R02059, EC 3.5.1.25). Catalysed by N-acetylglucosamine-6-phosphate deacetylase: nagA (CDH04_04620).
  Chitin => Chitobiose. Chitin + H2O <=> Chitobiose + Chitin (R02334, EC 3.2.1.14). Catalysed by chitinase: CDH04_00850, CDH04_02605, CDH04_06110, CDH04_07775, CDH04_08165.
  Chitobiose => N-Acetyl-D-glucosamine. Chitobiose + H2O <=> 2 N-Acetyl-D-glucosamine (R00022, EC 3.2.1.52). Catalysed by beta-N-acetylhexosaminidase: CDH04_04920.
  N-Acetylmuramic acid 6-phosphate <=> N-Acetyl-D-glucosamine 6-phosphate. (R)-Lactate + N-Acetyl-D-glucosamine 6-phosphate <=> N-Acetylmuramic acid 6-phosphate + H2O (R08555, EC 4.2.1.126). Catalysed by N-acetylmuramic acid 6-phosphate etherase: murQ (CDH04_03735), CDH04_07550.
  alpha-D-Glucose 6-phosphate <=> beta-D-Fructose 6-phosphate (R02740, EC 5.3.1.9). Catalysed by glucose-6-phosphate isomerase: CDH04_04115.
  alpha-D-Glucose 6-phosphate <=> D-Fructose 6-phosphate (R13199, EC 5.3.1.9). Catalysed by glucose-6-phosphate isomerase: CDH04_04115.
  D-Glucose 1-phosphate <=> ADP-glucose. ATP + D-Glucose 1-phosphate <=> Diphosphate + ADP-glucose (R00948, EC 2.7.7.27). Catalysed by glucose-1-phosphate adenylyltransferase: glgC (CDH04_05015).
  D-Glucose 1-phosphate => dTDP-glucose. dTTP + D-Glucose 1-phosphate <=> Diphosphate + dTDP-glucose (R02328, EC 2.7.7.24). Catalysed by glucose-1-phosphate thymidylyltransferase: rfbA (CDH04_02695).
  D-Fructose => D-Fructose 6-phosphate. ATP + D-Fructose <=> ADP + D-Fructose 6-phosphate (R00760, EC 2.7.1.4). Catalysed by fructokinase: CDH04_07595.

Modules complete in this genome:
  UDP-Glc biosynthesis, Glc => UDP-Glc (M00549)
  UDP-Gal biosynthesis, Gal => UDP-Gal (M00554)
  UDP-GlcNAc biosynthesis, prokaryotes, Fru-6P => UDP-GlcNAc (M00909)
  UDP-MurNAc biosynthesis, Fru-6P => UDP-MurNAc (M00995)
  GDP-Man biosynthesis, Fru-6P => GDP-Man (M01000)
